A KEGG organism pathway
Organism: Acinetobacter johnsonii (Prokaryotes > Bacteria > other Gammaproteobacteria > Acinetobacter)
Derived from the reference map by orthology, which does not show that the pathway is active here.

Reaction sequence 1
(1) Acetyl-CoA + Oxaloacetate <=> Citrate. Citrate + CoA <=> Acetyl-CoA + H2O + Oxaloacetate (R00351, EC 2.3.3.1, 2.3.3.5). Catalysed by citrate synthase: gltA (RZ95_04265); 2-methylcitrate synthase: RZ95_06955.
(2) Citrate <=> cis-Aconitate. Citrate <=> cis-Aconitate + H2O (R01325, EC 4.2.1.3). Catalysed by aconitate hydratase 2 / 2-methylisocitrate dehydratase: RZ95_06255; aconitate hydratase A / 2-methylisocitrate dehydratase: RZ95_14360.
(3) cis-Aconitate <=> Isocitrate. Isocitrate <=> cis-Aconitate + H2O (R01900, EC 4.2.1.3). Catalysed by aconitate hydratase 2 / 2-methylisocitrate dehydratase: RZ95_06255; aconitate hydratase A / 2-methylisocitrate dehydratase: RZ95_14360.
(4) Isocitrate => Glyoxylate. Isocitrate <=> Succinate + Glyoxylate (R00479, EC 4.1.3.1). Catalysed by isocitrate/methylisocitrate lyase: RZ95_04470.
(5) Acetyl-CoA + Glyoxylate <=> (S)-Malate. (S)-Malate + CoA <=> Acetyl-CoA + H2O + Glyoxylate (R00472, EC 2.3.3.9). Catalysed by malate synthase: RZ95_07660.
(6) (S)-Malate <=> Oxaloacetate. (S)-Malate + NAD+ <=> Oxaloacetate + NADH + H+ (R00342, EC 1.1.1.37). Catalysed by malate dehydrogenase: RZ95_02300.

Further reactions
* Acetyl-CoA => Acetoacetyl-CoA. 2 Acetyl-CoA <=> CoA + Acetoacetyl-CoA (R00238, EC 2.3.1.9). Catalysed by acetyl-CoA C-acetyltransferase: RZ95_03235, RZ95_03280, RZ95_07770, RZ95_08990, RZ95_18270.
* Propanoyl-CoA => (S)-Methylmalonyl-CoA. ATP + Propanoyl-CoA + HCO3- <=> ADP + Orthophosphate + (S)-Methylmalonyl-CoA (R01859, EC 6.4.1.3). Catalysed by acetyl-CoA/propionyl-CoA/long-chain acyl-CoA carboxylase, biotin carboxylase, biotin carboxyl carrier protein: RZ95_11530.
* 2-Phosphoglycolate => Glycolate. 2-Phosphoglycolate + H2O <=> Glycolate + Orthophosphate (R01334, EC 3.1.3.18). Catalysed by phosphoglycolate phosphatase: RZ95_13545, RZ95_14910, RZ95_15635.
* Hydrogen peroxide => Oxygen. 2 Hydrogen peroxide <=> Oxygen + 2 H2O (R00009, EC 1.11.1.6). Catalysed by catalase: katE (RZ95_07105).
* Glycine => L-Serine. 5,10-Methylenetetrahydrofolate + Glycine + H2O <=> Tetrahydrofolate + L-Serine (R00945, EC 2.1.2.1). Catalysed by glycine hydroxymethyltransferase: glyA (RZ95_05080).
* Hydroxypyruvate => D-Glycerate. D-Glycerate + NAD+ <=> Hydroxypyruvate + NADH + H+ (R01388, EC 1.1.1.29, 1.1.1.81). Catalysed by glycerate dehydrogenase: RZ95_15010; glyoxylate/hydroxypyruvate/2-ketogluconate reductase: RZ95_05670.
* Hydroxypyruvate => D-Glycerate. D-Glycerate + NADP+ <=> Hydroxypyruvate + NADPH + H+ (R01392, EC 1.1.1.79, 1.1.1.81). Catalysed by glyoxylate/hydroxypyruvate/2-ketogluconate reductase: RZ95_05670.
* Glycine => Ammonia. Glycine + Tetrahydrofolate + NAD+ <=> 5,10-Methylenetetrahydrofolate + Ammonia + CO2 + NADH + H+ (R01221, EC 1.4.1.27). Catalysed by dihydrolipoyl dehydrogenase: RZ95_02365, RZ95_04300, RZ95_08725; glycine cleavage system H protein: RZ95_09085.
* Glycolate <=> Glyoxylate. Glycolate + NADP+ <=> Glyoxylate + NADPH + H+ (R00465, EC 1.1.1.79). Catalysed by glyoxylate/hydroxypyruvate/2-ketogluconate reductase: RZ95_05670.
* Glycolate <=> Glyoxylate. Glycolate + NAD+ <=> Glyoxylate + NADH + H+ (R00717, EC 1.1.1.29). Catalysed by glycerate dehydrogenase: RZ95_15010.
* L-Glutamate => L-Glutamine. ATP + L-Glutamate + Ammonia <=> ADP + Orthophosphate + L-Glutamine (R00253, EC 6.3.1.2). Catalysed by glutamine synthetase: glnA (RZ95_04645).
* Hydroxypyruvate <=> 2-Hydroxy-3-oxopropanoate (R01394, EC 5.3.1.22). Catalysed by hydroxypyruvate isomerase: RZ95_14050.
* D-Glycerate => 2-Phospho-D-glycerate. D-Glycerate + ATP <=> 2-Phospho-D-glycerate + ADP (R08572, EC 2.7.1.165). Catalysed by glycerate 2-kinase: RZ95_14680.
* Acetate => Acetyl-CoA. ATP + Acetate + CoA <=> AMP + Diphosphate + Acetyl-CoA (R00235, EC 6.2.1.1). Catalysed by acetyl-CoA synthetase: RZ95_00790, RZ95_06185.
* N-Formylderivatives => Formate. 10-Formyltetrahydrofolate + H2O <=> Formate + Tetrahydrofolate (R00944, EC 3.5.1.10). Catalysed by formyltetrahydrofolate deformylase: RZ95_14625.

Compounds on the reference map, across all species
Oxygen; CO2; Ammonia; Pyruvate; Acetyl-CoA; L-Glutamate; 2-Oxoglutarate; Hydrogen peroxide; Acetate; Oxaloacetate; Glycine; Succinate; Glyoxylate; L-Aspartate; Formate; L-Glutamine; L-Serine; Succinyl-CoA; Propanoyl-CoA; Glycerone phosphate; Butanoyl-CoA; (S)-Malate; Citrate; Glycolate; Hydroxypyruvate; 3-Phospho-D-glycerate; Oxalate; D-Glycerate; Glycolaldehyde; Isocitrate; Oxalyl-CoA; Acetoacetyl-CoA; cis-Aconitate; meso-Tartaric acid; 2-Phospho-D-glycerate; (S)-Methylmalonyl-CoA; Formyl-CoA; Crotonoyl-CoA; Pentanoyl-CoA; (R,R)-Tartaric acid; Dihydroxyfumarate; 2-Phosphoglycolate; 4-Hydroxy-2-oxoglutarate; 2-Hydroxy-3-oxopropanoate; D-Ribulose 1,5-bisphosphate; (R)-Methylmalonyl-CoA; Ethylene glycol; Mesaconate; 3-Ethylmalate; 3-Oxalomalate; 3-Propylmalate; Formyl phosphate; 2-Hydroxy-3-oxoadipate; 2-Hydroxy-3-oxosuccinate; trans-2,3-Epoxysuccinate; (R)-3-Hydroxybutanoyl-CoA; L-threo-3-Methylaspartate; L-Malyl-CoA; Iminoaspartate; L-erythro-3-Methylmalyl-CoA; 2-Methylfumaryl-CoA; N-Formylderivatives; (2S)-Ethylmalonyl-CoA; (2S)-Methylsuccinyl-CoA; D-erythro-3-Hydroxyaspartate; (2R)-Ethylmalonyl-CoA; D-Ribulose 1-phosphate

Name of this pathway: Glyoxylate and dicarboxylate metabolism - Acinetobacter johnsonii
KEGG pathway ajo00630
Class: Metabolism > Carbohydrate metabolism

Modules complete in this genome
* Glyoxylate cycle (M00012)

Related pathways
* Glycolysis / Gluconeogenesis; Citrate cycle (TCA cycle); Pentose phosphate pathway; Ascorbate and aldarate metabolism; Fatty acid degradation; Purine metabolism; Alanine, aspartate and glutamate metabolism; Glycine, serine and threonine metabolism; Cysteine and methionine metabolism; Pyruvate metabolism; Carbon fixation by Calvin cycle; Vitamin B6 metabolism; Nitrogen metabolism
